Cell cycle organisation > DNA replication > elongation > DNA polymerase delta complex
Salvia bowleyana, MapMan bin assignment (PLAZA 5.0)

Identifier: 13.2.3.2
Parent bin: Cell cycle organisation > DNA replication > elongation
Child terms with annotated genes: Cell cycle organisation > DNA replication > elongation > DNA polymerase delta complex > component POLD2 (1); Cell cycle organisation > DNA replication > elongation > DNA polymerase delta complex > component POLD3 (2)

Cell cycle organisation > DNA replication > elongation > DNA polymerase delta complex > component POLD2 (1):
- SalBow6G5437

Cell cycle organisation > DNA replication > elongation > DNA polymerase delta complex > component POLD3 (2):
- SalBow1G0777
- SalBow8G0660
